(R)-pantothenate biosynthesis in Fusarium kuroshium

Class: Cofactor biosynthesis. Proteins placed by automatic annotation (unreviewed entries).

Sub-pathway: (R)-pantoate from 3-methyl-2-oxobutanoate
Step 1 of 2: 3-methyl-2-oxobutanoate hydroxymethyltransferase (EC 2.1.2.11). Genes: CDV36_011725 (A0A3M2RUW2), CDV36_009832 (A0A3M2RZ22)
  (6R)-5,10-methylene-5,6,7,8-tetrahydrofolate + 3-methyl-2-oxobutanoate + H2O = 2-dehydropantoate + (6S)-5,6,7,8-tetrahydrofolate [RHEA:11824]

Sub-pathway: (R)-pantothenate from (R)-pantoate and beta-alanine
Step 1 of 1: pantoate--beta-alanine ligase (AMP-forming) (EC 6.3.2.1). Genes: CDV36_007772 (A0A3M2S5V5)
  (R)-pantoate + beta-alanine + ATP = (R)-pantothenate + AMP + diphosphate + H(+) [RHEA:10912]
